Glycolysis in Salipiger profundus

Class: Carbohydrate degradation. Proteins placed by automatic annotation (unreviewed entries).

Sub-pathway: D-glyceraldehyde 3-phosphate and glycerone phosphate from D-glucose
Step 2 of 4: glucose-6-phosphate isomerase (EC 5.3.1.9). Genes: pgi (Ga0080559_TMP4261, A0A1U7DA50)
  alpha-D-glucose 6-phosphate = beta-D-fructose 6-phosphate [RHEA:11816]
Step 4 of 4: fructose-bisphosphate aldolase (EC 4.1.2.13). Genes: Ga0080559_TMP2165 (A0A1U7D478), Ga0080559_TMP3010 (A0A1U7D6U6)
  beta-D-fructose 1,6-bisphosphate = D-glyceraldehyde 3-phosphate + dihydroxyacetone phosphate [RHEA:14729]

Sub-pathway: D-glyceraldehyde 3-phosphate from glycerone phosphate
Step 1 of 1: triose-phosphate isomerase (EC 5.3.1.1). Genes: Ga0080559_TMP2168 (A0A1U7D472), tpiA (Ga0080559_TMP4409, A0A1U7DAX6)
  D-glyceraldehyde 3-phosphate = dihydroxyacetone phosphate [RHEA:18585]

Sub-pathway: pyruvate from D-glyceraldehyde 3-phosphate
Step 2 of 5: phosphoglycerate kinase (EC 2.7.2.3). Genes: pgk (Ga0080559_TMP3011, A0A1U7D6K3), pgk (Ga0080559_TMP4445, A0A1U7DAQ4)
  (2R)-3-phosphoglycerate + ATP = (2R)-3-phospho-glyceroyl phosphate + ADP [RHEA:14801]
Step 3 of 5: phosphoglycerate mutase (2,3-diphosphoglycerate-dependent) (EC 5.4.2.11); phosphoglycerate mutase (2,3-diphosphoglycerate-independent) (EC 5.4.2.12). Genes: gpmI (Ga0080559_TMP1698, A0A1U7D2V1)
  (2R)-2-phosphoglycerate = (2R)-3-phosphoglycerate [RHEA:15901]
Step 4 of 5: phosphopyruvate hydratase (EC 4.2.1.11). Genes: eno (Ga0080559_TMP3987, A0A1U7D9H5)
  (2R)-2-phosphoglycerate = phosphoenolpyruvate + H2O [RHEA:10164]
Step 5 of 5: pyruvate kinase (EC 2.7.1.40). Genes: Ga0080559_TMP2596 (A0A1U7D5K1)
  pyruvate + ATP = phosphoenolpyruvate + ADP + H(+) [RHEA:18157]

Not placed at a step:
Other members. Genes: Ga0080559_TMP3541 (A0A1U7D835)
